A KEGG organism pathway
Organism: Planococcus donghaensis (Prokaryotes > Bacteria > Bacilli > Planococcus)
Derived from the reference map by orthology, which does not show that the pathway is active here.

[Genes]
- BCM40_15370: preprotein translocase subunit SecY [K03076]
- BCM40_15590: preprotein translocase subunit SecE [K03073]
- BCM40_10945: preprotein translocase subunit SecG [K03075]
- BCM40_09380: protein translocase subunit SecDF [K12257]
- BCM40_09390: preprotein translocase subunit YajC [K03210]
- BCM40_00115: OxaA precursor [K03217]
- BCM40_13690: OxaA precursor [K03217]
- BCM40_04545: preprotein translocase subunit SecA [K03070; EC 7.4.2.8]
- BCM40_05655: signal recognition particle protein [K03106; EC 3.6.5.4]
- ffs (BCM40_16025): signal recognition particle sRNA large type [K01983]
- ffs (BCM40_16120): signal recognition particle sRNA large type [K01983]
- BCM40_05645: signal recognition particle-docking protein FtsY [K03110]
- BCM40_14315: arsenic-transporting ATPase [K01551; EC 7.3.2.7, 7.3.-.-]
- BCM40_13395: Sec-independent protein translocase TatA [K03116]
- BCM40_13390: twin arginine-targeting protein translocase TatC [K03118]
- BCM40_01900: signal peptidase I [K03100; EC 3.4.21.89]
- BCM40_05685: signal peptidase I [K03100; EC 3.4.21.89]
- BCM40_05430: signal peptidase II [K03101; EC 3.4.23.36]

The pathway described above: Protein export - Planococcus donghaensis
KEGG pathway pdg03060
Class: Genetic Information Processing > Folding, sorting and degradation
